# Oxidative phosphorylation - Haloquadratum walsbyi C23
KEGG pathway hwc00190
Organism: Haloquadratum walsbyi C23 (Prokaryotes > Archaea > Methanobacteriota > Haloquadratum)
The steps and any description are KEGG's general ones. This genome's genes are matched to them by orthology.
Class: Metabolism > Energy metabolism

[Reactions]
  Succinate + Quinone => Fumarate + Hydroquinone. Quinone + Succinate <=> Hydroquinone + Fumarate (R02164, EC 1.3.5.1). Catalysed by succinate dehydrogenase flavoprotein subunit: sdhA2 (Hqrw_2732), sdhA1 (Hqrw_3508); succinate dehydrogenase iron-sulfur subunit: sdhB (Hqrw_3509); succinate dehydrogenase cytochrome b subunit: sdhC (Hqrw_3511); succinate dehydrogenase membrane anchor subunit: sdhD (Hqrw_3510).
  Ubiquinone + NADH + H+ => Ubiquinol + NAD+. Ubiquinone + NADH + H+ + 4 H+ <=> Ubiquinol + NAD+ + 4 H+ (R11945, EC 7.1.1.2). Catalysed by NADH-quinone oxidoreductase subunit A: nuoA (Hqrw_1751); NADH-quinone oxidoreductase subunit B: nuoB (Hqrw_1752); NADH-quinone oxidoreductase subunit F: Hqrw_1161; NADH-quinone oxidoreductase subunit H: nuoH (Hqrw_1754); NADH-quinone oxidoreductase subunit I: nuoI (Hqrw_1755); NADH-quinone oxidoreductase subunit J: nuoJ1 (Hqrw_1757); NADH-quinone oxidoreductase subunit K: nuoK (Hqrw_1759); NADH-quinone oxidoreductase subunit L: nuoL (Hqrw_1760); NADH-quinone oxidoreductase subunit M: nuoM (Hqrw_1761); NADH-quinone oxidoreductase subunit N: nuoN (Hqrw_1762); NADH-quinone oxidoreductase subunit C/D: nuoCD (Hqrw_1753).

[Other genes on the map]
  ndh1 (Hqrw_1625): probable NADH dehydrogenase [K03885; EC 1.6.5.9]
  ndh2 (Hqrw_2976): probable NADH dehydrogenase [K03885; EC 1.6.5.9]
  ctaB (Hqrw_1686): protoheme IX geranylgeranyltransferase [K02257; EC 2.5.1.141]
  coxC (Hqrw_2599): cox-type terminal oxidase subunit III [K02276; EC 7.1.1.9]
  coxA (Hqrw_1723): cox-type terminal oxidase subunit I [K02274; EC 7.1.1.9]
  coxB (Hqrw_1687): cox-type terminal oxidase subunit II [K02275; EC 7.1.1.9]
  ctaA (Hqrw_3085): heme A synthase [K02259; EC 1.17.99.9]
  atpA (Hqrw_3804): A-type ATP synthase subunit A [K02117; EC 7.1.2.2, 7.2.2.1]
  atpB (Hqrw_3803): A-type ATP synthase subunit B [K02118]
  atpC (Hqrw_3806): A-type ATP synthase subunit C [K02119]
  atpD (Hqrw_3802): A-type ATP synthase subunit D [K02120]
  atpE (Hqrw_3807): A-type ATP synthase subunit E [K02121]
  atpF (Hqrw_3805): A-type ATP synthase subunit F [K02122]
  atpH (Hqrw_3810): A-type ATP synthase subunit H [K02107]
  atpI (Hqrw_3809): A-type ATP synthase subunit I [K02123]
  atpK (Hqrw_3808): A-type ATP synthase subunit K [K02124]
  ipp (Hqrw_1259): inorganic pyrophosphatase [K01507; EC 3.6.1.1]
  ppk (Hqrw_1871): polyphosphate kinase [K00937; EC 2.7.4.1]

[Modules complete in this genome]
  Succinate dehydrogenase, prokaryotes (M00149)
  Cytochrome c oxidase, prokaryotes (M00155)
  V/A-type ATPase, prokaryotes (M00159)
